# O-Antigen nucleotide sugar biosynthesis - Brucella anthropi OAB
KEGG pathway oah00541
Organism: Brucella anthropi OAB (Prokaryotes > Bacteria > Alphaproteobacteria > Brucella)
Derived from the reference map by orthology, which does not show that the pathway is active here.
Class: Metabolism > Glycan biosynthesis and metabolism

## dTDP-L-Rha biosynthesis, Glc-1P => dTDP-L-Rha (module M00793, complete in this genome)
Step 1: D-Glucose 1-phosphate => dTDP-glucose. dTTP + D-Glucose 1-phosphate <=> Diphosphate + dTDP-glucose (R02328, EC 2.7.7.24). Catalysed by glucose-1-phosphate thymidylyltransferase: rfbA (DR92_2204).
Step 2: dTDP-glucose => dTDP-4-oxo-6-deoxy-D-glucose. dTDP-glucose <=> dTDP-4-oxo-6-deoxy-D-glucose + H2O (R06513, EC 4.2.1.46). Catalysed by dTDP-glucose 4,6-dehydratase: rfbB (DR92_2202), DR92_3537.
Step 3: dTDP-4-oxo-6-deoxy-D-glucose <=> dTDP-4-dehydro-beta-L-rhamnose (R06514, EC 5.1.3.13). Catalysed by dTDP-4-dehydrorhamnose 3,5-epimerase: DR92_1719, rfbC (DR92_2203), rfbC (DR92_3099).
Step 4: dTDP-4-dehydro-beta-L-rhamnose => dTDP-L-rhamnose. dTDP-L-rhamnose + NADP+ <=> dTDP-4-dehydro-beta-L-rhamnose + NADPH + H+ (R02777, EC 1.1.1.133). Catalysed by dTDP-4-dehydrorhamnose reductase: rfbD (DR92_2201).

## GDP-L-Fuc biosynthesis, GDP-Man => GDP-L-Fuc (module M01016, complete in this genome)
Step 1: GDP-mannose => GDP-4-dehydro-6-deoxy-D-mannose. GDP-mannose <=> GDP-4-dehydro-6-deoxy-D-mannose + H2O (R00888, EC 4.2.1.47). Catalysed by GDPmannose 4,6-dehydratase: gmd (DR92_3115).
Step 2: GDP-4-dehydro-6-deoxy-D-mannose => GDP-L-fucose. GDP-L-fucose + NADP+ <=> GDP-4-dehydro-6-deoxy-D-mannose + NADPH + H+ (R05692, EC 1.1.1.271). Catalysed by GDP-L-fucose synthase: ger1 (DR92_3116).

## CMP-KDO biosynthesis, ribulose-5P => CMP-KDO (module M00063, partly present)
Step 1: D-Ribulose 5-phosphate <=> D-Arabinose 5-phosphate. D-Arabinose 5-phosphate <=> D-Ribulose 5-phosphate (R01530, EC 5.3.1.13). Catalysed by arabinose-5-phosphate isomerase: DR92_3980.
Step 2: D-Arabinose 5-phosphate => 3-Deoxy-D-manno-octulosonate 8-phosphate. 3-Deoxy-D-manno-octulosonate 8-phosphate + Orthophosphate <=> Phosphoenolpyruvate + D-Arabinose 5-phosphate + H2O (R03254, EC 2.5.1.55). Catalysed by 2-dehydro-3-deoxyphosphooctonate aldolase (KDO 8-P synthase): kdsA (DR92_1547).
Step 3: 3-Deoxy-D-manno-octulosonate 8-phosphate => 3-Deoxy-D-manno-octulosonate. Reaction R03350. No gene is listed for this step.
Step 4: 3-Deoxy-D-manno-octulosonate => CMP-3-deoxy-D-manno-octulosonate. CTP + 3-Deoxy-D-manno-octulosonate <=> Diphosphate + CMP-3-deoxy-D-manno-octulosonate (R03351, EC 2.7.7.38). Catalysed by 3-deoxy-manno-octulosonate cytidylyltransferase (CMP-KDO synthetase): kdsB (DR92_233).

## Further reactions
- UDP-glucose => UDP-glucuronate. UDP-glucose + H2O + 2 NAD+ <=> UDP-glucuronate + 2 NADH + 2 H+ (R00286, EC 1.1.1.22). Catalysed by UDPglucose 6-dehydrogenase: DR92_1196, DR92_3830.
- D-Glucose 1-phosphate <=> CDP-glucose. CTP + D-Glucose 1-phosphate <=> Diphosphate + CDP-glucose (R00956, EC 2.7.7.33). Catalysed by glucose-1-phosphate cytidylyltransferase: DR92_3096.
- UDP-2-acetamido-2-deoxy-alpha-D-ribo-hex-3-uluronate => UDP-2-acetamido-3-amino-2,3-dideoxy-alpha-D-glucuronate. UDP-2-acetamido-2-deoxy-alpha-D-ribo-hex-3-uluronate + L-Glutamate <=> UDP-2-acetamido-3-amino-2,3-dideoxy-alpha-D-glucuronate + 2-Oxoglutarate (R10141, EC 2.6.1.98). Catalysed by UDP-2-acetamido-2-deoxy-ribo-hexuluronate aminotransferase: DR92_1050.
- D-Mannose 1-phosphate <=> GDP-mannose. GTP + D-Mannose 1-phosphate <=> Diphosphate + GDP-mannose (R00885, EC 2.7.7.13). Catalysed by mannose-1-phosphate guanylyltransferase / mannose-6-phosphate isomerase: DR92_2199.
- D-Glucose 1-phosphate <=> UDP-glucose. UTP + D-Glucose 1-phosphate <=> Diphosphate + UDP-glucose (R00289, EC 2.7.7.9). Catalysed by UTP--glucose-1-phosphate uridylyltransferase: galU (DR92_3977).
- N-Acetyl-alpha-D-glucosamine 1-phosphate => UDP-N-acetyl-alpha-D-glucosamine. UTP + N-Acetyl-alpha-D-glucosamine 1-phosphate <=> Diphosphate + UDP-N-acetyl-alpha-D-glucosamine (R00416, EC 2.7.7.23). Catalysed by bifunctional UDP-N-acetylglucosamine pyrophosphorylase / glucosamine-1-phosphate N-acetyltransferase: glmU (DR92_2839).

## Modules complete in this genome
- dTDP-L-Rha biosynthesis, Glc-1P => dTDP-L-Rha (M00793)
- GDP-L-Fuc biosynthesis, GDP-Man => GDP-L-Fuc (M01016)
